Beta-alanine biosynthesis II

Organism: Oryza glaberrima
Source: Plant Reactome R-OGL-1119445; GO: obsolete beta-alanine biosynthetic process via 3-hydroxypropionate (GO:0033395)

Inferred computationally, by protein orthology, from the curated rice pathway; names of forms and residue numbers follow that pathway's proteins.

Part of: Amino acid biosynthesis

Steps (the source gives no order; links and order are inferred where one step's product is used by another):

1. FAD+propionyl-CoA->FADH2+Aacrylyl-CoA
Inputs: FAD + PROP-CoA
Outputs: FADH2 + acryloyl-CoA
Takes place in: mitochondrial matrix
Catalyst: acyl-CoA dehydrogenase, oxidoreductase activity, acting on the CH-CH group of donors (EC 1.3)
Where:
  PROP-CoA = propionyl-CoA(4-)
  acyl-CoA dehydrogenase = any of LOC127755341, LOC127759832
Followed by: step 2

2. acrylyl-CoA+H2O->3-hydroxypropionyl-CoA
Inputs: acryloyl-CoA + H2O
Outputs: 3-hydroxypropionyl-CoA
Takes place in: mitochondrial matrix
Catalyst: LOC127761428, enoyl-CoA hydratase activity (EC 4.2.1.17)
Where:
  3-hydroxypropionyl-CoA = 3-hydroxypropanoyl-CoA

Participating genes (3): LOC127755341, LOC127759832, LOC127761428